Apaf1
Organism: Rattus norvegicus (translated from human by orthology)
Modification: phosphorylation
Evidence: text mining, prediction, high-throughput screens or automatic expansion of pathway diagrams; not curated as such by hand; the effect may be indirect
Protein name: Apoptotic protease-activating factor 1

Proteins and sites reported downstream:
Tp53: Ser15 [REACH; PMID 23028672]